# Ipo8
Organism: Rattus norvegicus (translated from human by orthology)
Evidence: text mining, prediction, high-throughput screens or automatic expansion of pathway diagrams; not curated as such by hand
Identifier: A0A0G2K6J6

Text-mined or predicted regulation:
1. Transcription factors without a cited paper, each regulates transcription of Ipo8: A0A8I5ZMQ8, A6IHU9, Egr1, Ets1, Fos, Foxa1, Gata2, Hnf4a, Spi1, Tfap2c [PAZAR, DoRothEA confidence D]; Elf5, Sox10 [ReMap, DoRothEA confidence D]; Yy1 [ENCODE-proximal]